Aminoacyl-tRNA synthetases in Anaerococcus prevotii DSM 20548

Genome GCF_000024105.1 (Tissierellia); 23 of 26 orthologous groups present.

- AlaS, Alanyl-tRNA synthetase (COG0013; EC 6.1.1.7): APRE_RS04785 (WP_015777867.1, 870 aa)
  tRNA(Ala) + L-alanine + ATP = L-alanyl-tRNA(Ala) + AMP + diphosphate
- AsnS, Aspartyl/asparaginyl-tRNA synthetase (COG0017; EC 6.1.1.22): APRE_RS06095 (WP_015778121.1, 462 aa)
  tRNA(Asn) + L-asparagine + ATP = L-asparaginyl-tRNA(Asn) + AMP + diphosphate + H(+)
- ArgS, Arginyl-tRNA synthetase (COG0018; EC 6.1.1.19): APRE_RS06845 (WP_015778257.1, 565 aa)
  tRNA(Arg) + L-arginine + ATP = L-arginyl-tRNA(Arg) + AMP + diphosphate
- AspS, Aspartyl-tRNA synthetase (COG0173; EC 6.1.1.12): APRE_RS04670 (WP_015777844.1, 582 aa)
  tRNA(Asp) + L-aspartate + ATP = L-aspartyl-tRNA(Asp) + AMP + diphosphate
- CysS, Cysteinyl-tRNA synthetase (COG0215; EC 6.1.1.16): APRE_RS08420 (WP_015778562.1, 472 aa)
  tRNA(Cys) + L-cysteine + ATP = L-cysteinyl-tRNA(Cys) + AMP + diphosphate
- GatA, Asp-tRNAAsn/Glu-tRNAGln amidotransferase A subunit or related amidase (COG0154; EC 6.3.5.7): APRE_RS05000 (WP_015777910.1, 470 aa)
  L-glutamyl-tRNA(Gln) + L-glutamine + ATP + H2O = L-glutaminyl-tRNA(Gln) + L-glutamate + ADP + phosphate + H(+)
- GatB, Asp-tRNAAsn/Glu-tRNAGln amidotransferase B subunit (COG0064): APRE_RS04995 (WP_015777909.1, 472 aa)
- GatC, Asp-tRNAAsn/Glu-tRNAGln amidotransferase C subunit (COG0721): APRE_RS05005 (WP_015777911.1, 92 aa)
- GlyS, Glycyl-tRNA synthetase beta subunit (COG0751; EC 6.1.1.14): APRE_RS01815 (WP_015777299.1, 687 aa)
  tRNA(Gly) + glycine + ATP = glycyl-tRNA(Gly) + AMP + diphosphate
- GlyQ, Glycyl-tRNA synthetase alpha subunit (COG0752; EC 6.1.1.14): APRE_RS01810 (WP_015777298.1, 293 aa)
  tRNA(Gly) + glycine + ATP = glycyl-tRNA(Gly) + AMP + diphosphate
- HisS, Histidyl-tRNA synthetase (COG0124; EC 6.1.1.21): APRE_RS06985 (WP_015778284.1, 428 aa)
  tRNA(His) + L-histidine + ATP = L-histidyl-tRNA(His) + AMP + diphosphate + H(+)
- IleS, Isoleucyl-tRNA synthetase (COG0060; EC 6.1.1.5): APRE_RS01560 (WP_015777248.1, 1037 aa)
  tRNA(Ile) + L-isoleucine + ATP = L-isoleucyl-tRNA(Ile) + AMP + diphosphate
- LeuS, Leucyl-tRNA synthetase (COG0495; EC 6.1.1.4): APRE_RS06090 (WP_015778120.1, 800 aa)
  tRNA(Leu) + L-leucine + ATP = L-leucyl-tRNA(Leu) + AMP + diphosphate
- LysU, Lysyl-tRNA synthetase (class II) (COG1190; EC 6.1.1.6): APRE_RS03290 (WP_015777580.1, 631 aa)
  tRNA(Lys) + L-lysine + ATP = L-lysyl-tRNA(Lys) + AMP + diphosphate
- MetG, Methionyl-tRNA synthetase (COG0143; EC 6.1.1.10): APRE_RS07760 (WP_015778431.1, 648 aa)
  tRNA(Met) + L-methionine + ATP = L-methionyl-tRNA(Met) + AMP + diphosphate
- PheS, Phenylalanyl-tRNA synthetase alpha subunit (COG0016; EC 6.1.1.20): APRE_RS06870 (WP_015778262.1, 340 aa)
  tRNA(Phe) + L-phenylalanine + ATP = L-phenylalanyl-tRNA(Phe) + AMP + diphosphate + H(+)
- PheT, Phenylalanyl-tRNA synthetase beta subunit (COG0072; EC 6.1.1.20): APRE_RS06865 (WP_015778261.1, 795 aa)
  tRNA(Phe) + L-phenylalanine + ATP = L-phenylalanyl-tRNA(Phe) + AMP + diphosphate + H(+)
- ProS, Prolyl-tRNA synthetase (COG0442; EC 6.1.1.15): APRE_RS03870 (WP_015777679.1, 572 aa)
  tRNA(Pro) + L-proline + ATP = L-prolyl-tRNA(Pro) + AMP + diphosphate
- SerS, Seryl-tRNA synthetase (COG0172; EC 6.1.1.11): APRE_RS03055 (WP_015777536.1, 429 aa)
  (1) tRNA(Ser) + L-serine + ATP = L-seryl-tRNA(Ser) + AMP + diphosphate + H(+). (2) tRNA(Sec) + L-serine + ATP = L-seryl-tRNA(Sec) + AMP + diphosphate + H(+)
- TrpS, Tryptophanyl-tRNA synthetase (COG0180; EC 6.1.1.2): APRE_RS06335 (WP_015778170.1, 360 aa)
  tRNA(Trp) + L-tryptophan + ATP = L-tryptophyl-tRNA(Trp) + AMP + diphosphate + H(+)
- TyrS, Tyrosyl-tRNA synthetase (COG0162; EC 6.1.1.1): APRE_RS07770 (WP_015778433.1, 416 aa)
  tRNA(Tyr) + L-tyrosine + ATP = L-tyrosyl-tRNA(Tyr) + AMP + diphosphate + H(+)
- ThrS, Threonyl-tRNA synthetase (COG0441; EC 6.1.1.3): APRE_RS08515 (WP_015778581.1, 640 aa)
  tRNA(Thr) + L-threonine + ATP = L-threonyl-tRNA(Thr) + AMP + diphosphate + H(+)
- ValS, Valyl-tRNA synthetase (COG0525; EC 6.1.1.9): APRE_RS06305 (WP_015778164.1, 879 aa)
  tRNA(Val) + L-valine + ATP = L-valyl-tRNA(Val) + AMP + diphosphate
Not found in this genome: GRS1 (COG0423), LysS (COG1384), SepRS (COG2024)
